trans-lycopene biosynthesis II (oxygenic phototrophs and green sulfur bacteria) in Pleurocladia lacustris
Subsystem of phaeogem Pleurocladia lacustris, a genome-scale metabolic model of Pleurocladia lacustris. It holds 3 reactions and 5 genes.

1. Geranylgeranyl-diphosphate:geranylgeranyl-diphosphate
   2 geranylgeranyl diphosphate => prephytoene diphosphate + diphosphate  (cytosol)
   Genes: P_lacustris_contig350_9304_1

2. 15-cis-zeta-carotene isomerase
   9,15,9'-tri-cis-ζ-carotene <=> 9,9'-di-cis-ζ-carotene  (cytosol)
   Genes: (P_lacustris_contig1434_3018_1) or (P_lacustris_contig245_7374_1 and P_lacustris_contig245_7373_1)

3. rxn07343
   prolycopene => all-trans-lycopene  (cytosol)
   Genes: P_lacustris_contig92_15643_1